Organism: Rattus norvegicus (translated from human by orthology)
Evidence: text mining, prediction, high-throughput screens or automatic expansion of pathway diagrams; not curated as such by hand

Text-mined or predicted regulation:
Transcription factors without a cited paper, each regulates transcription of [this gene product]: A6IQQ6, A6IYS9 [ReMap, DoRothEA confidence D]; Ep300 [ENCODE-distal]; Ets1, Six5 [ENCODE-proximal]; Gata3 [HOCOMOCO, PAZAR, DoRothEA confidence C]

Target: Tmem59
Identifier: D3ZTP3